# Cell cycle organisation > DNA replication > preinitiation > MCM replicative DNA helicase complex > component MCM7

Organism: Petunia axillaris
Source: MapMan bin assignment (PLAZA 5.0)

Genes assigned to this bin (1):
- Peaxi162Scf00691g00215

Identifier: 13.2.1.2.6
Parent bin: Cell cycle organisation > DNA replication > preinitiation > MCM replicative DNA helicase complex
